Organism: Eumeta japonica. Proteins placed by automatic annotation (unreviewed entries).

Member: diphosphomevalonate decarboxylase (EC 4.1.1.33). Genes: MVD (EVAR_93299_1, A0A4C1UU27)
  (R)-5-diphosphomevalonate + ATP = isopentenyl diphosphate + ADP + CO2 + phosphate [RHEA:23732]
Other members. Genes: Tm7sf2 (EVAR_11504_1, A0A4C1TYP0)

Pathway: cholesterol biosynthesis (steroid biosynthesis) in Eumeta japonica.
